Type II secretion/Type IV pili in Candidatus Nitrosoglobus terrae TAO100

Genome GCF_002356115.1 (Gammaproteobacteria); 18 of 27 orthologous groups present.

- FimT, Type IV pilus assembly protein FimT or FimU (COG4970): TAO_RS04205 (WP_096526764.1, 172 aa)
- GspC, Type II secretion system/type IV pili GspC/PulC/PilP protein, contains PDZ domain (COG3031): TAO_RS00810 (WP_096526186.1, 202 aa)
- GspD, Type II/type III secretion systems/type IV pilus secretin GspD/PulD/PilQ/YscC/InvG/EscC/HrcC,GspD/ SctC family (COG1450): TAO_RS00815 (WP_096527691.1, 845 aa)
- GspE, Type II secretion system/type IV pilus assembly ATPase GspE/PulE/PilB (COG2804): TAO_RS01655 (WP_172419096.1, 569 aa), TAO_RS08885 (WP_096527569.1, 572 aa)
- GspF, Type II secretion system/type IV pilus membrane platform protein GspF/PulF/PilC (COG1459): TAO_RS01660 (WP_096526322.1, 410 aa), TAO_RS08890 (WP_096527570.1, 406 aa)
- GspL, Type II secretion system/type IV pilus alignment protein GspL/PulL/PilM (COG4972): TAO_RS00800 (WP_096526184.1, 372 aa), TAO_RS09110 (WP_096527610.1, 365 aa)
- GspM, Type II secretion system/type IV pilus alignment protein GspM/PulM/PilN (COG3166): TAO_RS09105 (WP_096527609.1, 188 aa)
- GspO, Type II secretion system/type IV prepilin peptidase GspO/PulO/PilD (COG1989): TAO_RS08895 (WP_096527571.1, 289 aa)
- GspO, Type II secretion system/type IV prepilin peptidase GspO/PulO/PilD (COG2165): TAO_RS01665 (WP_172419040.1, 147 aa), TAO_RS01675 (WP_096526324.1, 135 aa)
- ComE, Type II secretion system/DNA uptake membrane channel ComE/HofQ (COG4796): TAO_RS09090 (WP_096527606.1, 718 aa)
- PulJ, Type II secretion system protein PulJ/XcpW (COG4795): TAO_RS00790 (WP_096526183.1, 229 aa), TAO_RS04210 (WP_172419057.1, 211 aa)
- PilO, Type II secretion system/type IV pilus alignment protein PilO (COG3167): TAO_RS09100 (WP_096527608.1, 201 aa)
- FimV, Type IV pilus assembly protein FimV (COG3170): TAO_RS10095 (WP_269459389.1, 718 aa)
- PilA, Type IV pilus major pilin PilA (COG4969): TAO_RS02960 (WP_096526547.1, 160 aa), TAO_RS02965 (WP_172419052.1, 161 aa)
- PilE, Type IV pilus minor pilin/pseudopilin PilE (COG4968): TAO_RS04200 (WP_096526763.1, 129 aa)
- PilF, Type IV pilus assembly pilotin PilF, contains TPR repeats (COG3063): TAO_RS06240 (WP_172419069.1, 199 aa), TAO_RS06350 (WP_096527126.1, 933 aa), TAO_RS07305 (WP_231910619.1, 252 aa)
- PilT, Type IV pilus retraction ATPase PilT/PilU (COG2805): TAO_RS00390 (WP_096526111.1, 345 aa)
- PilV, Type IV pilus minor pilin/pseudopilin PilV (COG4967): TAO_RS04220 (WP_096526767.1, 168 aa)
Not found in this genome: EpsS (COG6003), GspN (COG6001), GspS (COG6002), PilJ (COG6004), PilW (COG4966), PilX (COG4726), PilY1 (COG3419), PilX2 (COG6006), PilY2 (COG6005)
